Selenocompound metabolism - Candidatus Methylopumilus planktonicus
KEGG pathway mbat00450
Organism: Candidatus Methylopumilus planktonicus (Prokaryotes > Bacteria > Betaproteobacteria > Methylopumilus)
Projected from a reference pathway through KEGG orthologs, so not all of it need apply to this organism.
Class: Metabolism > Metabolism of other amino acids

Reactions:
Selenate => Adenylyl selenate. ATP + Selenate <=> Diphosphate + Adenylyl selenate (R04929, EC 2.7.7.4). Catalysed by sulfate adenylyltransferase subunit 1: cysN (BN1208_0726); sulfate adenylyltransferase subunit 2: cysD (BN1208_0727).
L-Selenocystathionine => Selenohomocysteine. L-Selenocystathionine + H2O <=> Selenohomocysteine + Ammonia + Pyruvate (R04941, EC 4.4.1.13). Catalysed by cysteine-S-conjugate beta-lyase: BN1208_0584.
Selenohomocysteine => L-Selenomethionine. Selenohomocysteine + 5-Methyltetrahydropteroyltri-L-glutamate <=> L-Selenomethionine + Tetrahydropteroyltri-L-glutamate (R09365, EC 2.1.1.13). Catalysed by 5-methyltetrahydrofolate--homocysteine methyltransferase: metH (BN1208_1333).
L-Selenomethionine => Selenomethionyl-tRNA(Met). ATP + L-Selenomethionine + tRNA(Met) <=> AMP + Diphosphate + Selenomethionyl-tRNA(Met) (R04773, EC 6.1.1.10). Catalysed by methionyl-tRNA synthetase: metG (BN1208_0653).
Selenite => Hydrogen selenide. Hydrogen selenide + 3 NADP+ + 3 H2O <=> Selenite + 3 NADPH + 5 H+ (R03596, EC 1.8.1.9). Catalysed by thioredoxin reductase (NADPH): trxB (BN1208_0672).
Methylselenic acid => Methaneselenol. 2 NADPH + 2 H+ + Methylselenic acid <=> 2 NADP+ + 2 H2O + Methaneselenol (R09372, EC 1.8.1.9). Catalysed by thioredoxin reductase (NADPH): trxB.
